Organism: Acer truncatum
Source: MapMan bin assignment (PLAZA 5.0)

Genes assigned to this bin (1):
- Atru.chr11.2293

MapMan bin: Protein homeostasis > ubiquitin-proteasome system > 26S proteasome > 20S core particle > beta-type components > component beta type-5
Identifier: 19.2.5.1.2.5
Parent bin: Protein homeostasis > ubiquitin-proteasome system > 26S proteasome > 20S core particle > beta-type components
